L-isoleucine biosynthesis in Janibacter alkaliphilus

Class: Amino-acid biosynthesis. Proteins placed by automatic annotation (unreviewed entries).

Sub-pathway: 2-oxobutanoate from L-threonine
Step 1 of 1: threonine ammonia-lyase (EC 4.3.1.19). Genes: ilvA (BJY28_000652, A0A852X5Z1)
  L-threonine = 2-oxobutanoate + NH4(+) [RHEA:22108]

Sub-pathway: 2-oxobutanoate from pyruvate
Step 1 of 3: (R)-citramalate synthase (EC 2.3.3.21). Genes: BJY28_000038 (A0A852WY87)
  pyruvate + acetyl-CoA + H2O = (3R)-citramalate + CoA + H(+) [RHEA:19045]

Sub-pathway: L-isoleucine from 2-oxobutanoate
Step 1 of 4: acetolactate synthase (EC 2.2.1.6). Genes: BJY28_000049 (A0A852X2U2), BJY28_000050 (A0A852XAK9)
  2 pyruvate + H(+) = (2S)-2-acetolactate + CO2 [RHEA:25249]
Step 2 of 4: ketol-acid reductoisomerase (NADP(+)) (EC 1.1.1.86); ketol-acid reductoisomerase [NAD(P)(+)] (EC 1.1.1.383). Genes: ilvC (BJY28_000048, A0A852WY97)
  (2R)-2,3-dihydroxy-3-methylbutanoate + NADP(+) = (2S)-2-acetolactate + NADPH + H(+) [RHEA:22068]
  (2R,3R)-2,3-dihydroxy-3-methylpentanoate + NADP(+) = (S)-2-ethyl-2-hydroxy-3-oxobutanoate + NADPH + H(+) [RHEA:13493]
Step 3 of 4: dihydroxy-acid dehydratase (EC 4.2.1.9). Genes: ilvD (BJY28_000044, A0A852XAR0)
  (2R)-2,3-dihydroxy-3-methylbutanoate = 3-methyl-2-oxobutanoate + H2O [RHEA:24809]
  (2R,3R)-2,3-dihydroxy-3-methylpentanoate = (S)-3-methyl-2-oxopentanoate + H2O [RHEA:27694]
Step 4 of 4: branched-chain-amino-acid transaminase (EC 2.6.1.42). Genes: BJY28_000040 (A0A852XAK0)
  L-leucine + 2-oxoglutarate = 4-methyl-2-oxopentanoate + L-glutamate [RHEA:18321]
  L-valine + 2-oxoglutarate = 3-methyl-2-oxobutanoate + L-glutamate [RHEA:24813]
  L-isoleucine + 2-oxoglutarate = (S)-3-methyl-2-oxopentanoate + L-glutamate [RHEA:24801]
